Pentose phosphate pathway in Alkaliflexus Ai-910

Genome GCF_023674465.1 (Bacteroidota); 6 of 8 orthologous groups present.

- Zwf, Glucose-6-phosphate dehydrogenase (COG0364; EC 1.1.1.49): M9189_RS10250 (WP_250722962.1, 508 aa)
  D-glucose 6-phosphate + NADP(+) = 6-phospho-D-glucono-1,5-lactone + NADPH + H(+)
- Pgl, 6-phosphogluconolactonase (COG0363; EC 3.1.1.31): M9189_RS10245 (WP_250722961.1, 235 aa), M9189_RS12490 (WP_250723691.1, 264 aa)
  6-phospho-D-glucono-1,5-lactone + H2O = 6-phospho-D-gluconate + H(+)
- Gnd, 6-phosphogluconate dehydrogenase (COG0362; EC 1.1.1.44): M9189_RS10000 (WP_250722868.1, 484 aa)
  6-phospho-D-gluconate + NADP(+) = D-ribulose 5-phosphate + CO2 + NADPH
- Rpe, Ribulose-5-phosphate 3-epimerase (COG0036; EC 5.1.3.1): M9189_RS09280 (WP_250722630.1, 216 aa)
  D-ribulose 5-phosphate = D-xylulose 5-phosphate
- RpiB, Ribose 5-phosphate isomerase B (COG0698; EC 5.3.1.6): M9189_RS00435 (WP_250723939.1, 146 aa)
  aldehydo-D-ribose 5-phosphate = D-ribulose 5-phosphate
- TktA, Transketolase (COG0021; EC 2.2.1.1): M9189_RS00905 (WP_250724028.1, 675 aa)
  D-sedoheptulose 7-phosphate + D-glyceraldehyde 3-phosphate = aldehydo-D-ribose 5-phosphate + D-xylulose 5-phosphate
Not found in this genome: RpiA (COG0120), TalB (COG0176)
